L-histidine degradation into L-glutamate in Hyphomonas oceanitis SCH89

Class: Amino-acid degradation. Proteins placed by automatic annotation (unreviewed entries).

Sub-pathway: N-formimidoyl-L-glutamate from L-histidine
Step 2 of 3: urocanate hydratase (EC 4.2.1.49). Genes: hutU (HOC_19026, A0A059G2P8)
  4-imidazolone-5-propanoate = trans-urocanate + H2O [RHEA:13101]
